Oxidative phosphorylation in Mycolicibacterium madagascariense

Class: Energy metabolism. Proteins placed by automatic annotation (unreviewed entries).

Member: cytochrome-c oxidase (EC 7.1.1.9). Genes: ctaD (MMAD_20350, A0A7I7XEX5)
  4 Fe(II)-[cytochrome c] + O2 + 8 H(+)(in) = 4 Fe(III)-[cytochrome c] + 2 H2O + 4 H(+)(out) [RHEA:11436]
